Organism: Noviherbaspirillum sedimenti. Proteins placed by automatic annotation (unreviewed entries).

Sub-pathway: 7,8-dihydrofolate from 2-amino-4-hydroxy-6-hydroxymethyl-7,8-dihydropteridine diphosphate and 4-aminobenzoate
Step 1 of 2: dihydropteroate synthase (EC 2.5.1.15). Genes: folP (D3878_03225, A0A3A3FX40)
  (7,8-dihydropterin-6-yl)methyl diphosphate + 4-aminobenzoate = 7,8-dihydropteroate + diphosphate [RHEA:19949]
Step 2 of 2: tetrahydrofolate synthase (EC 6.3.2.17); dihydrofolate synthase (EC 6.3.2.12). Genes: D3878_03465 (A0A3A3GIL3)
  (6S)-5,6,7,8-tetrahydrofolyl-(gamma-L-Glu)(n) + L-glutamate + ATP = (6S)-5,6,7,8-tetrahydrofolyl-(gamma-L-Glu)(n+1) + ADP + phosphate + H(+) [RHEA:10580]
  7,8-dihydropteroate + L-glutamate + ATP = 7,8-dihydrofolate + ADP + phosphate + H(+) [RHEA:23584]
  (6R)-5,10-methylenetetrahydrofolyl-(gamma-L-Glu)(n) + L-glutamate + ATP = (6R)-5,10-methylenetetrahydrofolyl-(gamma-L-Glu)(n+1) + ADP + phosphate + H(+) [RHEA:51912]
  10-formyltetrahydrofolyl-(gamma-L-Glu)(n) + L-glutamate + ATP = 10-formyltetrahydrofolyl-(gamma-L-Glu)(n+1) + ADP + phosphate + H(+) [RHEA:51904]

Sub-pathway: 5,6,7,8-tetrahydrofolate from 7,8-dihydrofolate
Step 1 of 1: dihydrofolate reductase (EC 1.5.1.3). Genes: D3878_22945 (A0A3A3GSZ0)
  (6S)-5,6,7,8-tetrahydrofolate + NADP(+) = 7,8-dihydrofolate + NADPH + H(+) [RHEA:15009]

Not placed at a step:
Other members. Genes: folK (D3878_21325, A0A3A3G855)

Pathway: tetrahydrofolate biosynthesis (cofactor biosynthesis) in Noviherbaspirillum sedimenti.
